A KEGG organism pathway
Organism: Bombus terrestris (buff-tailed bumblebee) (Eukaryotes > Animals > Insects > Hymenoptera)
Genes are placed on KEGG's reference pathway by orthology. The organism may not use every step.

Reaction sequence 1 (genes listed for only part of it)
1. D-Glucose 1-phosphate => UDP-glucose. UTP + D-Glucose 1-phosphate <=> Diphosphate + UDP-glucose (R00289, EC 2.7.7.9). Catalysed by UTP--glucose-1-phosphate uridylyltransferase: UGP (100642664).
2. UDP-glucose => UDP-glucuronate. UDP-glucose + H2O + 2 NAD+ <=> UDP-glucuronate + 2 NADH + 2 H+ (R00286, EC 1.1.1.22). Catalysed by UDPglucose 6-dehydrogenase: sgl (100647643).
3. UDP-glucuronate <=> beta-D-Glucuronoside. UDP-glucuronate + ROH <=> UDP + beta-D-Glucuronoside (R01383, EC 2.4.1.17). Catalysed by glucuronosyltransferase: 100645384, 100645683, 100645567, 100647646, 100647883, 100648003, 100649407, 100646290, 100642358, 100651802.
4. beta-D-Glucuronoside => D-Glucuronate. H2O + beta-D-Glucuronoside <=> D-Glucuronate + Alcohol (R01478, EC 3.2.1.31). Catalysed by beta-glucuronidase: 100649299.
5. D-Glucuronate <=> L-Gulonate. L-Gulonate + NADP+ <=> D-Glucuronate + NADPH + H+ (R01481, EC 1.1.1.2). Catalysed by alcohol dehydrogenase (NADP+): 100651197, 100650978.
6. L-Gulonate <=> L-Gulono-1,4-lactone. L-Gulono-1,4-lactone + H2O <=> L-Gulonate (R02933, EC 3.1.1.17). Catalysed by gluconolactonase: 100644382, 100644503.
7. L-Gulono-1,4-lactone => Ascorbate. Reaction R03184 then R00647 or R10053. No gene is listed for this step.

Further reactions
myo-Inositol => D-Glucuronate. myo-Inositol + Oxygen <=> D-Glucuronate + H2O (R01184, EC 1.13.99.1). Catalysed by inositol oxygenase: Miox (100646373).
UDP-glucuronate => D-Glucuronate. UDP-glucuronate + H2O <=> UDP + D-Glucuronate (R08615, EC 2.4.1.17). Catalysed by glucuronosyltransferase: 100645384, 100645683, 100645567, 100647646, 100647883, 100648003, 100649407, 100646290, 100642358, 100651802.
D-Glucuronolactone <=> D-Glucarate. D-Glucuronolactone + NAD+ + 2 H2O <=> D-Glucarate + NADH + H+ (R02957, EC 1.2.1.3). Catalysed by aldehyde dehydrogenase (NAD+): Aldh-III (100646182), 100648346, Aldh (100646181); aldehyde dehydrogenase family 7 member A1: Aldh7A1 (100648169).
2,5-Dioxopentanoate <=> 2-Oxoglutarate. 2,5-Dioxopentanoate + NADP+ + H2O <=> 2-Oxoglutarate + NADPH + H+ (R00264, EC 1.2.1.3). Catalysed by aldehyde dehydrogenase (NAD+): Aldh-III, 100648346, Aldh.

The pathway described above: Ascorbate and aldarate metabolism - Bombus terrestris (buff-tailed bumblebee)
KEGG pathway bter00053
Class: Metabolism > Carbohydrate metabolism
